Lipid metabolism > fatty acid biosynthesis > acetyl-CoA generation > plastidial acetyl-CoA synthetase
Zostera marina, MapMan bin assignment (PLAZA 5.0)

Identifier: 5.1.2.3
Parent bin: Lipid metabolism > fatty acid biosynthesis > acetyl-CoA generation

Genes assigned to this bin (1):
- Zosma03g15120
